A KEGG organism pathway
Organism: Panthera pardus (leopard) (Eukaryotes > Animals > Mammals > Carnivora)
The steps and any description are KEGG's general ones. This genome's genes are matched to them by orthology.

Interactions and regulation (reference wiring, genes placed by orthology):
- Key: -> activation, -| inhibition, => induced expression, =| repressed expression, --- binding, -+- dissociation, ..> indirect effect, -/- lost interaction, ... state change.
- PEX1 is linked to PEX6 (relation type not given)
- PEX6 is linked to PEX26 (relation type not given)
- PEX7 is linked to PEX5L/PEX5 (relation type not given)
- PEX5L/PEX5 is linked to PEX14 (relation type not given)
- PEX13 is linked to PEX14 (relation type not given)

Genes:
- PEX16 (109245091): peroxisomal biogenesis factor 16 isoform X1 [K13335]
- SOD2 (109245386): superoxide dismutase [Mn], mitochondrial [K04564; EC 1.15.1.1]
- MLYCD (109245626): malonyl-CoA decarboxylase, mitochondrial [K01578; EC 4.1.1.9]
- NUDT7 (109245672): peroxisomal coenzyme A diphosphatase NUDT7 isoform X1 [K17879; EC 3.6.1.77]
- PRDX5 (109246667): peroxiredoxin-5, mitochondrial isoform X1 [K11187; EC 1.11.1.24]
- MPV17L2 (109247610): mpv17-like protein 2 isoform X1 [K13348]
- ACAA1 (109248748): 3-ketoacyl-CoA thiolase, peroxisomal [K07513; EC 2.3.1.16]
- GNPAT (109248934): dihydroxyacetone phosphate acyltransferase isoform X1 [K00649; EC 2.3.1.42]
- ECI2 (109249450): enoyl-CoA delta isomerase 2, mitochondrial isoform X1 [K13239; EC 5.3.3.8]
- SOD1 (109249683): superoxide dismutase [Cu-Zn] [K04565; EC 1.15.1.1]
- PEX7 (109249882): peroxisomal biogenesis factor 7 [K13341]
- CRAT (109250043): carnitine O-acetyltransferase isoform X1 [K00624; EC 2.3.1.7]
- ACSL6 (109250899): long-chain-fatty-acid--CoA ligase 6 isoform X1 [K01897; EC 6.2.1.3]
- ACSL1 (109251013): long-chain-fatty-acid--CoA ligase 1 isoform X1 [K01897; EC 6.2.1.3]
- NUDT19 (109251588): nucleoside diphosphate-linked moiety X motif 19 isoform X1 [K13355; EC 3.6.1.77]
- PIPOX (109251823): peroxisomal sarcosine oxidase isoform X1 [K00306; EC 1.5.3.1, 1.5.3.7]
- NOS2 (109251875): nitric oxide synthase, inducible isoform X1 [K13241; EC 1.14.13.39]
- PEX12 (109251950): peroxisome assembly protein 12 [K13345]
- PEX3 (109252533): peroxisomal biogenesis factor 3 isoform X1 [K13336]
- ACSL4 (109253666): long-chain-fatty-acid--CoA ligase 4 isoform X1 [K01897; EC 6.2.1.3]
- ABCD4 (109253825): ATP-binding cassette sub-family D member 4 isoform X1 [K05678; EC 7.6.2.8]
- PEX11G (109254172): peroxisomal membrane protein 11C isoform X1 [K13353]
- 109254998: dehydrogenase/reductase SDR family member 4 [K11147; EC 1.1.-.-]
- PEX13 (109255430): peroxisome biogenesis factor 13 [K13344]
- PMVK (109256353): phosphomevalonate kinase isoform X1 [K13273; EC 2.7.4.2]
- ECH1 (109256640): delta(3,5)-Delta(2,4)-dienoyl-CoA isomerase, mitochondrial [K12663; EC 5.3.3.21]
- PAOX (109256703): peroxisomal N(1)-acetyl-spermine/spermidine oxidase [K00308; EC 1.5.3.13]
- PEX19 (109257279): peroxisomal biogenesis factor 19 isoform X1 [K13337]
- HACL1 (109258811): 2-hydroxyacyl-CoA lyase 1 isoform X1 [K12261; EC 4.1.2.63]
- PEX11B (109259163): peroxisomal membrane protein 11B isoform X1 [K13352]
- DECR2 (109259629): peroxisomal 2,4-dienoyl-CoA reductase isoform X1 [K13237; EC 1.3.1.124]
- ABCD1 (109259854): ATP-binding cassette sub-family D member 1 [K05675; EC 7.6.2.4]
- PXMP2 (109260671): peroxisomal membrane protein 2 [K13347]
- 109261405: xanthine dehydrogenase/oxidase [K00106; EC 1.17.1.4, 1.17.3.2]
- EPHX2 (109262341): bifunctional epoxide hydrolase 2 isoform X1 [K08726; EC 3.3.2.10, 3.1.3.76]
- XDH (109262396): xanthine dehydrogenase/oxidase [K00106; EC 1.17.1.4, 1.17.3.2]
- SLC27A2 (109263004): very long-chain acyl-CoA synthetase [K08746; EC 6.2.1.-, 6.2.1.3]
- DDO (109263538): D-aspartate oxidase isoform X1 [K00272; EC 1.4.3.1]
- CROT (109263645): peroxisomal carnitine O-octanoyltransferase [K05940; EC 2.3.1.137]
- PEX1 (109263683): peroxisome biogenesis factor 1 isoform X1 [K13338; EC 3.6.4.-]
- NUDT13 (109264404): nucleoside diphosphate-linked moiety X motif 13 isoform X1 [K03426; EC 3.6.1.22]
- AGXT (109264797): serine--pyruvate aminotransferase [K00830; EC 2.6.1.44, 2.6.1.45, 2.6.1.51]
- ACSL3 (109264992): long-chain-fatty-acid--CoA ligase 3 isoform X1 [K01897; EC 6.2.1.3]
- PECR (109265104): peroxisomal trans-2-enoyl-CoA reductase [K07753; EC 1.3.1.38]
- IDH1 (109265146): isocitrate dehydrogenase [NADP] cytoplasmic [K00031; EC 1.1.1.42]
- SLC25A17 (109265609): peroxisomal membrane protein PMP34 isoform X1 [K13354]
- MPV17 (109266822): protein Mpv17 [K13348]
- SCP2 (109266864): non-specific lipid-transfer protein isoform X1 [K08764; EC 2.3.1.176]
- PRDX1 (109266973): peroxiredoxin-1 [K13279; EC 1.11.1.24]
- NUDT12 (109267629): peroxisomal NADH pyrophosphatase NUDT12 [K03426; EC 3.6.1.22]
- AMACR (109267726): alpha-methylacyl-CoA racemase [K01796; EC 5.1.99.4]
- FAR2 (109268785): fatty acyl-CoA reductase 2 [K13356; EC 1.2.1.84]
- ABCD2 (109268822): ATP-binding cassette sub-family D member 2 [K05676; EC 7.6.2.4]
- GSTK1 (109269174): glutathione S-transferase kappa 1 [K13299; EC 2.5.1.18]
- PEX2 (109269369): peroxisome biogenesis factor 2 isoform X1 [K06664; EC 2.3.2.27, 2.3.2.36]
- ACOX3 (109269729): peroxisomal acyl-coenzyme A oxidase 3 isoform X1 [K00232; EC 1.3.3.6]
- 109270057: bile acid-CoA:amino acid N-acyltransferase [K00659; EC 2.3.1.65, 3.1.2.27, 3.1.2.2]
- 109270058: bile acid-CoA:amino acid N-acyltransferase [K00659; EC 2.3.1.65, 3.1.2.27, 3.1.2.2]
- FAR1 (109271160): fatty acyl-CoA reductase 1 isoform X1 [K13356; EC 1.2.1.84]
- PEX6 (109271637): peroxisome biogenesis factor 6 isoform X1 [K13339; EC 3.6.4.-]
- HMGCLL1 (109271779): 3-hydroxymethyl-3-methylglutaryl-CoA lyase, cytoplasmic isoform X1 [K01640; EC 4.1.3.4]
- ABCD3 (109271870): ATP-binding cassette sub-family D member 3 isoform X1 [K05677; EC 7.6.2.4]
- HAO2 (109272159): hydroxyacid oxidase 2 isoform X1 [K11517; EC 1.1.3.15]
- ACOT8 (109272355): acyl-coenzyme A thioesterase 8 isoform X1 [K11992; EC 3.1.2.27]
- PXMP4 (109272549): peroxisomal membrane protein 4 isoform X1 [K13350]
- ACSL5 (109272907): long-chain-fatty-acid--CoA ligase 5 isoform X1 [K01897; EC 6.2.1.3]
- PEX11A (109273439): peroxisomal membrane protein 11A isoform X1 [K13351]
- IDH2 (109273452): isocitrate dehydrogenase [NADP], mitochondrial isoform X1 [K00031; EC 1.1.1.42]
- AGPS (109273571): alkyldihydroxyacetonephosphate synthase, peroxisomal isoform X1 [K00803; EC 2.5.1.26]
- PHYH (109273714): phytanoyl-CoA dioxygenase, peroxisomal isoform X1 [K00477; EC 1.14.11.18]
- PEX10 (109273965): peroxisome biogenesis factor 10 [K13346; EC 2.3.2.27]
- PEX14 (109274097): peroxisomal membrane protein PEX14 isoform X1 [K13343]
- HMGCL (109274305): hydroxymethylglutaryl-CoA lyase, mitochondrial [K01640; EC 4.1.3.4]
- HAO1 (109274725): hydroxyacid oxidase 1 [K11517; EC 1.1.3.15]
- PEX5L (109275172): PEX5-related protein isoform X1 [K13342]
- EHHADH (109275245): peroxisomal bifunctional enzyme [K07514; EC 4.2.1.17, 1.1.1.35, 5.3.3.8]
- PEX5 (109276083): peroxisomal biogenesis factor 5 isoform X1 [K13342]
- PEX26 (109276283): peroxisome assembly protein 26 isoform X1 [K13340]
- ACOX1 (109276909): peroxisomal acyl-coenzyme A oxidase 1 isoform X1 [K00232; EC 1.3.3.6]
- MVK (109277472): mevalonate kinase isoform X1 [K00869; EC 2.7.1.36]
- DAO (109277485): D-amino-acid oxidase [K00273; EC 1.4.3.3]
- MPV17L (109278367): mpv17-like protein isoform X1 [K13349]
- HSD17B4 (109278892): peroxisomal multifunctional enzyme type 2 isoform X1 [K12405; EC 1.1.1.-, 4.2.1.107, 4.2.1.119]
- ACOX2 (109279078): peroxisomal acyl-coenzyme A oxidase 2 [K10214; EC 1.17.99.3]
- CAT (109279168): catalase [K03781; EC 1.11.1.6]

Name of this pathway: Peroxisome - Panthera pardus (leopard)
KEGG pathway ppad04146
Class: Cellular Processes > Transport and catabolism

Peroxisomes are essential organelles that play a key role in redox signalling and lipid homeostasis. They contribute to many crucial metabolic processes such as fatty acid oxidation, biosynthesis of ether lipids and free radical detoxification. The biogenesis of peroxisomes starts with the early peroxins PEX3, PEX16 and PEX19 and proceeds via several steps. The import of membrane proteins into peroxisomes needs PEX19 for recognition, targeting and insertion via docking at PEX3. Matrix proteins in the cytosol are recognized by peroxisomal targeting signals (PTS) and transported to the docking complex at the peroxisomal membrane. Peroxisomes' deficiencies lead to severe and often fatal inherited peroxisomal disorders (PD). PDs are usually classified in two groups. The first group is disorders of peroxisome biogenesis which include Zellweger syndrome, and the second group is single peroxisomal enzyme deficiencies.

Related pathways:
- Fatty acid degradation; Primary bile acid biosynthesis; Purine metabolism; Glycerophospholipid metabolism; Ether lipid metabolism; Retinol metabolism; Terpenoid backbone biosynthesis; PPAR signaling pathway
